# Arachidonic acid metabolism - Temnothorax americanus
KEGG pathway tame00590
Organism: Temnothorax americanus (Eukaryotes > Animals > Insects > Hymenoptera)
Projected from a reference pathway through KEGG orthologs, so not all of it need apply to this organism.
Only part of this genome's gene assignments is listed here.
Class: Metabolism > Lipid metabolism

Reactions
- Phosphatidylcholine <=> Arachidonate. Phosphatidylcholine + H2O <=> 1-Acyl-sn-glycero-3-phosphocholine + Arachidonate (R01317, EC 3.1.1.4). Catalysed by secretory phospholipase A2: Pla2 (143894511), 143896811, 143897019, 143907888, 143908820; phospholipase B1, membrane-associated: 143897508; calcium-independent phospholipase A2: Ipla2-via (143898050).
- Prostaglandin F2alpha => 15-Keto-prostaglandin F2alpha. Prostaglandin F2alpha + NAD+ <=> 15-Keto-prostaglandin F2alpha + NADH + H+ (R02683, EC 1.1.1.141). Catalysed by 15-hydroxyprostaglandin dehydrogenase (NAD): 143904780.
- Prostaglandin H2 <=> Prostaglandin E2 (R02265, EC 5.3.99.3). Catalysed by microsomal prostaglandin-E synthase 2: Su(p) (143899549).
- Prostaglandin E2 => (5Z,13E)-11alpha-Hydroxy-9,15-dioxoprost-5,13-dienoate. Prostaglandin E2 + NAD+ <=> (5Z,13E)-11alpha-Hydroxy-9,15-dioxoprost-5,13-dienoate + NADH + H+ (R02580, EC 1.1.1.141). Catalysed by 15-hydroxyprostaglandin dehydrogenase (NAD): 143904780.
- Prostaglandin E2 => Prostaglandin F2alpha. Prostaglandin F2alpha + NADP+ <=> Prostaglandin E2 + NADPH + H+ (R02581, EC 1.1.1.184, 1.1.1.189). Catalysed by carbonyl reductase 1: 143898610.
- 15(S)-HPETE => (15S)-15-Hydroxy-5,8,11-cis-13-trans-eicosatetraenoate. 2 Glutathione + 15(S)-HPETE <=> Glutathione disulfide + (15S)-15-Hydroxy-5,8,11-cis-13-trans-eicosatetraenoate + H2O (R07035, EC 1.11.1.12). Catalysed by phospholipid-hydroperoxide glutathione peroxidase: 143897807.
- Leukotriene A4 => Leukotriene B4. Leukotriene A4 + H2O <=> Leukotriene B4 (R03057, EC 3.3.2.6). Catalysed by leukotriene-A4 hydrolase: 143905398, 143908913.
- 5(S)-HPETE => 5(S)-HETE. 2 Glutathione + 5(S)-HPETE <=> Glutathione disulfide + 5(S)-HETE + H2O (R07034, EC 1.11.1.12). Catalysed by phospholipid-hydroperoxide glutathione peroxidase: 143897807.
- 12(S)-HPETE => 12(S)-HETE. 2 Glutathione + 12(S)-HPETE <=> Glutathione disulfide + 12(S)-HETE + H2O (R13043, EC 1.11.1.12). Catalysed by phospholipid-hydroperoxide glutathione peroxidase: 143897807.
